A KEGG organism pathway
Organism: Arachis ipaensis (Eukaryotes > Plants > Eudicots > Pea family)
Genes are placed on KEGG's reference pathway by orthology. The organism may not use every step.

[Reactions]
Dimethylallyl diphosphate + tRNA => tRNA containing 6-isopentenyladenosine. Dimethylallyl diphosphate + tRNA adenine <=> Diphosphate + tRNA containing 6-isopentenyladenosine (R01122, EC 2.5.1.75). Catalysed by tRNA dimethylallyltransferase: IPT9 (107613659), IPT2 (107629308).
UDP-glucose + cis-Zeatin => O-beta-D-Glucopyranosyl-cis-zeatin + UDP. UDP-glucose + cis-Zeatin <=> UDP + O-beta-D-Glucopyranosyl-cis-zeatin (R07260, EC 2.4.1.215). Catalysed by cis-zeatin O-glucosyltransferase: 107625435, 107645502.
Dimethylallyl diphosphate + AMP => N6-(delta2-Isopentenyl)-adenosine 5'-monophosphate. Dimethylallyl diphosphate + AMP <=> Diphosphate + N6-(delta2-Isopentenyl)-adenosine 5'-monophosphate (R04038, EC 2.5.1.27). Catalysed by adenylate dimethylallyltransferase (cytokinin synthase): 107638207, 107619893, 107646203, IPT1 (107617217), 107626050, 107638577.
N6-(delta2-Isopentenyl)-adenosine 5'-monophosphate => trans-Zeatin riboside monophosphate. N6-(delta2-Isopentenyl)-adenosine 5'-monophosphate + [Reduced NADPH---hemoprotein reductase] + Oxygen <=> trans-Zeatin riboside monophosphate + [Oxidized NADPH---hemoprotein reductase] + H2O (R08055). Catalysed by cytokinin trans-hydroxylase: 107635735, 107621287.
Dihydrozeatin + UDP-glucose => UDP + Dihydrozeatin-O-glucoside. Dihydrozeatin + UDP-glucose <=> Dihydrozeatin-O-glucoside + UDP (R08076, EC 2.4.1.-). Catalysed by UDP-glucosyltransferase 73C: 107604798, 107623496, 107623497, 107648731, 107608821, 107624185.
N6-(Delta2-Isopentenyl)-adenine => 3-Methyl-2-butenal + Adenine. N6-(Delta2-Isopentenyl)-adenine + H2O + Acceptor <=> Adenine + 3-Methyl-2-butenal + Reduced acceptor (R05708, EC 1.5.99.12). Catalysed by cytokinin dehydrogenase: 107643097, 107643105, 107643115, 107643130, 107605478, CKX6 (107629652), 107624095, 107630383, CKX5 (107610058), CKX1 (107647926).
Dimethylallyl diphosphate + ATP => Isopentenyladenosine-5'-triphosphate. Dimethylallyl diphosphate + ATP <=> Isopentenyladenosine-5'-triphosphate + Diphosphate (R08051, EC 2.5.1.112). Catalysed by adenylate dimethylallyltransferase (cytokinin synthase): 107638207, 107619893, 107646203, IPT1, 107626050, 107638577.
Isopentenyladenosine-5'-triphosphate => trans-Zeatin riboside triphosphate. Isopentenyladenosine-5'-triphosphate + [Reduced NADPH---hemoprotein reductase] + Oxygen <=> trans-Zeatin riboside triphosphate + [Oxidized NADPH---hemoprotein reductase] + H2O (R08053). Catalysed by cytokinin trans-hydroxylase: 107635735, 107621287.
Isopentenyladenosine-5'-diphosphate => trans-Zeatin riboside diphosphate. Isopentenyladenosine-5'-diphosphate + [Reduced NADPH---hemoprotein reductase] + Oxygen <=> trans-Zeatin riboside diphosphate + [Oxidized NADPH---hemoprotein reductase] + H2O (R08054). Catalysed by cytokinin trans-hydroxylase: 107635735, 107621287.
Dimethylallyl diphosphate + ADP => Isopentenyladenosine-5'-diphosphate. Dimethylallyl diphosphate + ADP <=> Isopentenyladenosine-5'-diphosphate + Diphosphate (R08052, EC 2.5.1.112). Catalysed by adenylate dimethylallyltransferase (cytokinin synthase): 107638207, 107619893, 107646203, IPT1, 107626050, 107638577.

The pathway described above: Zeatin biosynthesis - Arachis ipaensis
KEGG pathway aip00908
Class: Metabolism > Metabolism of terpenoids and polyketides
